Organism: Aspergillus flavus NRRL3357. Proteins placed by automatic annotation (unreviewed entries).

Sub-pathway: phosphatidylglycerol from CDP-diacylglycerol
Step 1 of 2: CDP-diacylglycerol--glycerol-3-phosphate 1-phosphatidyltransferase (EC 2.7.8.5). Genes: F9C07_2284841 (A0A7U2QVA0)
  a CDP-1,2-diacyl-sn-glycerol + sn-glycerol 3-phosphate = a 1,2-diacyl-sn-glycero-3-phospho-(1'-sn-glycero-3'-phosphate) + CMP + H(+) [RHEA:12593]

Pathway: phosphatidylglycerol biosynthesis (phospholipid metabolism) in Aspergillus flavus NRRL3357.
